MapMan bin: Cell cycle organisation > mitosis and meiosis > meiotic recombination > meiotic initiation > chromosome axis protein (ASY4)
Species: Setaria italica
Database: MapMan bin assignment (PLAZA 5.0)
Identifier: 13.3.5.1.6
Parent bin: Cell cycle organisation > mitosis and meiosis > meiotic recombination > meiotic initiation

Genes assigned to this bin (2):
- Seita.2G099800
- Seita.9G020200
